A KEGG organism pathway
Organism: Prunus persica (peach) (Eukaryotes > Plants > Eudicots > Rose family)
Genes are placed on KEGG's reference pathway by orthology. The organism may not use every step.

Interactions and regulation (reference wiring, genes placed by orthology):
  109949821 [DRS2]/18775374 [DRS2]/18787575 [DRS2] binds 18780867 [TMEM30]/18780482 [TMEM30]/18782697 [TMEM30].
  109949821 [DRS2]/18775374 [DRS2]/18787575 [DRS2] changes state to Phosphatidylserine.
  18771831 [MAP2K1] phosphorylates 18774785 [ERK].
  18774785 [ERK] indirectly induces expression of 18788384 [ATP2A].
  18769848 [RAB5B]/18782016 [RAB5C] binds 18778761 [VPS3] group (18778761 [VPS3], 18785420 [VPS8], 18782025 [VPS11], 18783359 [VPS16], 18783969 [VPS18], 18785417 [VPS33A]).
  S-Adenosyl-L-methionine activates 18775569 [DNMT3].
  18775569 [DNMT3] indirectly inhibits 18782990 [DUSP2S].
  18782990 [DUSP2S] inhibits 18774785 [ERK].
  18770329 [PQLC2]/18769939 [PQLC2] changes state to L-Arginine.
  18782025 [VPS11] group (18782025 [VPS11], 18783359 [VPS16], 18783969 [VPS18], 18785417 [VPS33A], 18769752 [VPS39], 18771955 [VPS41]) binds 18767972 [RAB7A] group (18767972 [RAB7A], 18772940 [RAB7A], 18783814 [RAB7A], 18767749 [RAB7A]).

Genes:
  18779554: sphingosine kinase 1 isoform X1 [K04718; EC 2.7.1.91]
  18774785: mitogen-activated protein kinase homolog NTF6 [K04371; EC 2.7.11.24]
  18771831: mitogen-activated protein kinase kinase 6 isoform X2 [K04368; EC 2.7.12.2]
  18775569: uncharacterized protein LOC18775569 [K17398; EC 2.1.1.37]
  18788384: calcium-transporting ATPase 3, endoplasmic reticulum-type isoform X1 [K05853; EC 7.2.2.10]
  18782990: protein-tyrosine-phosphatase IBR5 [K04459; EC 3.1.3.16, 3.1.3.48]
  109949821: phospholipid-transporting ATPase 3 [K14802; EC 7.6.2.1]
  18775374: phospholipid-transporting ATPase 1 isoform X1 [K14802; EC 7.6.2.1]
  18787575: phospholipid-transporting ATPase 1 isoform X1 [K14802; EC 7.6.2.1]
  18780867: putative ALA-interacting subunit 2 [K26935]
  18780482: ALA-interacting subunit 3 [K26935]
  18782697: putative ALA-interacting subunit 4 [K26935]
  18766481: rac-like GTP-binding protein 5 [K04392]
  18779137: rac-like GTP-binding protein RAC2 [K04392]
  18775964: rac-like GTP-binding protein 3 [K04392]
  18786327: rac-like GTP-binding protein ARAC4 isoform X2 [K04392]
  18769059: rac-like GTP-binding protein ARAC1 [K04392]
  18769730: rac-like GTP-binding protein ARAC7 [K04392]
  18792458: rac-like GTP-binding protein 5 [K04392]
  18774952: calreticulin [K08057]
  18790953: calreticulin-3 [K08057]
  18769848: ras-related protein RHN1 isoform X1 [K07888]
  18782016: ras-related protein RHN1 isoform X1 [K07889]
  18778761: transforming growth factor-beta receptor-associated protein 1 isoform X1 [K20177]
  18785420: vacuolar protein sorting-associated protein 8 homolog isoform X1 [K20178]
  18782025: vacuolar protein-sorting-associated protein 11 homolog [K20179]
  18783359: protein VACUOLELESS1 [K20180]
  18783969: vacuolar protein sorting-associated protein 18 homolog [K20181]
  18785417: vacuolar protein-sorting-associated protein 33 homolog [K20182]
  18769752: vam6/Vps39-like protein [K20183]
  18771955: vacuolar protein sorting-associated protein 41 homolog [K20184]
  18767972: ras-related protein Rab7 [K07897; EC 3.6.5.2]
  18772940: ras-related protein Rab7 [K07897; EC 3.6.5.2]
  18783814: ras-related protein Rab7 isoform X2 [K07897; EC 3.6.5.2]
  18767749: ras-related protein Rab7 [K07897; EC 3.6.5.2]
  18770329: uncharacterized protein LOC18770329 isoform X1 [K23678]
  18769939: probable vacuolar amino acid transporter YPQ1 [K23678]
  18787435: arginase 1, mitochondrial isoform X1 [K01476; EC 3.5.3.1]
  18766316: ornithine decarboxylase [K01581; EC 4.1.1.17]
  18782473: cytochrome b-c1 complex subunit Rieske-4, mitochondrial [K00411; EC 7.1.1.8]
  18792381: cytochrome b-c1 complex subunit Rieske-4, mitochondrial [K00411; EC 7.1.1.8]
  18783278: triacylglycerol lipase 2 isoform X1 [K01052; EC 3.1.1.13]
  18782049: triacylglycerol lipase 2 [K01052; EC 3.1.1.13]
  18767073: triacylglycerol lipase 1 [K01052; EC 3.1.1.13]

The pathway described above: Efferocytosis - Prunus persica (peach)
KEGG pathway pper04148
Class: Cellular Processes > Transport and catabolism
